EMBL GEMs Faecalicatena fissicatena KCTC 15010: Histidine metabolism
Organism: Faecalicatena fissicatena KCTC 15010
9 reactions and 12 genes.
The model file names no subsystems; reactions are grouped by the subsystem or pathway that their identifiers have in BiGG, VMH, KEGG or MetaCyc, so a group may be only a fragment of its pathway.

reaction | equation | compartment | EC | gene rule | PMID
1-(5-phosphoribosyl)-5-[(5-phosphoribosylamino)methylideneamino)imidazole-4-carboxamide isomerase | 1-(5-Phosphoribosyl)-5-[(5-phosphoribosylamino)methylideneamino]imidazole-4-carboxamide <-> 5-[(5-phospho-1-deoxyribulos-1-ylamino)methylideneamino]-1-(5-phosphoribosyl)imidazole-4-carboxamide | cytosol | 5.3.1.16 | WP_009005035.1 | -
Imidazole-glycerol-3-phosphate synthase | L-Glutamine + 5-[(5-phospho-1-deoxyribulos-1-ylamino)methylideneamino]-1-(5-phosphoribosyl)imidazole-4-carboxamide -> 5-Amino-1-(5-Phospho-D-ribosyl)imidazole-4-carboxamide + D-erythro-1-(Imidazol-4-yl)glycerol 3-phosphate + L-Glutamate + H+ | cytosol | 4.1.3.- | WP_047777523.1 or WP_047777525.1 or (WP_047777523.1 and WP_047777525.1) | -
Imidazoleglycerol-phosphate dehydratase | D-erythro-1-(Imidazol-4-yl)glycerol 3-phosphate -> H2O + 3-(Imidazol-4-yl)-2-oxopropyl phosphate | cytosol | 4.2.1.19 | WP_035313709.1 | -
Histidinol-phosphate transaminase | L-Glutamate + 3-(Imidazol-4-yl)-2-oxopropyl phosphate -> 2-Oxoglutarate + L-Histidinol phosphate | cytosol | 2.6.1.9 | WP_009004016.1 | -
Histidinol-phosphatase | H2O + L-Histidinol phosphate -> L-Histidinol + Phosphate | cytosol | 3.1.3.15 | WP_035313709.1 or WP_047773039.1 or WP_047777799.1 | -
Histidinol dehydrogenase | H2O + L-Histidinol + 2 Nicotinamide adenine dinucleotide -> 3 H+ + L-Histidine + 2 Nicotinamide adenine dinucleotide - reduced | cytosol | 1.1.1.23 | WP_009004281.1 | -
Phosphoribosylpyrophosphate synthetase | ATP + Alpha-D-Ribose 5-phosphate <-> AMP + H+ + 5-Phospho-alpha-D-ribose 1-diphosphate | cytosol | 2.7.6.1 | WP_009001692.1 or WP_009005377.1 | -
ATP phosphoribosyltransferase | ATP + 5-Phospho-alpha-D-ribose 1-diphosphate -> Diphosphate + 1-(5-Phosphoribosyl)-ATP | cytosol | 2.4.2.17 | WP_009004282.1 | -
Phosphoribosyl-ATP pyrophosphatase | H2O + 1-(5-Phosphoribosyl)-ATP -> H+ + Diphosphate + 1-(5-Phosphoribosyl)-AMP | cytosol | 3.6.1.31 | WP_047772502.1 | -

Genes: WP_009004282.1, WP_009004281.1, WP_035313709.1, WP_047773039.1, WP_047777799.1, WP_009004016.1, WP_047777523.1, WP_047777525.1, WP_047772502.1, WP_009005035.1, WP_009001692.1, WP_009005377.1